# Sobic.004G266200 targets (part 2 of 3)

Organism: Sorghum bicolor
Source: PlantRegMap
Method: promoter scan with the factor's binding motif, no further support

Genes with the motif in their promoter, continued:
Sobic.003G120400, Sobic.003G120700, Sobic.003G120800, Sobic.003G122900, Sobic.003G123000, Sobic.003G123100, Sobic.003G124300, Sobic.003G124400, Sobic.003G124750, Sobic.003G124800, Sobic.003G125100, Sobic.003G125200, Sobic.003G128525, Sobic.003G128575, Sobic.003G129700, Sobic.003G129800, Sobic.003G130500, Sobic.003G130900, Sobic.003G131200, Sobic.003G131400, Sobic.003G132100, Sobic.003G132300, Sobic.003G132700, Sobic.003G133900, Sobic.003G134000,
Sobic.003G135700, Sobic.003G135900, Sobic.003G136400, Sobic.003G137300, Sobic.003G137400, Sobic.003G140500, Sobic.003G140800, Sobic.003G142700, Sobic.003G144000, Sobic.003G144100, Sobic.003G144300, Sobic.003G146600, Sobic.003G148400, Sobic.003G149400, Sobic.003G150000, Sobic.003G151000, Sobic.003G152400, Sobic.003G153700, Sobic.003G153900, Sobic.003G154450, Sobic.003G155300, Sobic.003G155900, Sobic.003G156000, Sobic.003G156400, Sobic.003G156600,
Sobic.003G156766, Sobic.003G157300, Sobic.003G157900, Sobic.003G158201, Sobic.003G159200, Sobic.003G159450, Sobic.003G159850, Sobic.003G160000, Sobic.003G160433, Sobic.003G161500, Sobic.003G161700, Sobic.003G162400, Sobic.003G162600, Sobic.003G164500, Sobic.003G166875, Sobic.003G173400, Sobic.003G173600, Sobic.003G174301, Sobic.003G174400, Sobic.003G174475, Sobic.003G175500, Sobic.003G176325, Sobic.003G176600, Sobic.003G178000, Sobic.003G179000,
Sobic.003G179350, Sobic.003G180400, Sobic.003G181000, Sobic.003G183300, Sobic.003G184400, Sobic.003G185100, Sobic.003G186500, Sobic.003G187500, Sobic.003G189200, Sobic.003G189466, Sobic.003G190000, Sobic.003G190100, Sobic.003G190600, Sobic.003G192000, Sobic.003G192400, Sobic.003G192600, Sobic.003G192801, Sobic.003G194600, Sobic.003G195300, Sobic.003G195500, Sobic.003G195600, Sobic.003G195700, Sobic.003G196300, Sobic.003G196600, Sobic.003G197000,
Sobic.003G197400, Sobic.003G197500, Sobic.003G198048, Sobic.003G198080, Sobic.003G198600, Sobic.003G198850, Sobic.003G199500, Sobic.003G199700, Sobic.003G200600, Sobic.003G201900, Sobic.003G203400, Sobic.003G203800, Sobic.003G204000, Sobic.003G204100, Sobic.003G205000, Sobic.003G205200, Sobic.003G207800, Sobic.003G208000, Sobic.003G208200, Sobic.003G208800, Sobic.003G209200, Sobic.003G209400, Sobic.003G209600, Sobic.003G211000, Sobic.003G211233,
Sobic.003G213500, Sobic.003G213900, Sobic.003G214000, Sobic.003G214300, Sobic.003G214400, Sobic.003G214600, Sobic.003G214650, Sobic.003G216232, Sobic.003G216700, Sobic.003G218500, Sobic.003G218900, Sobic.003G219100, Sobic.003G220100, Sobic.003G220400, Sobic.003G221400, Sobic.003G222500, Sobic.003G222600, Sobic.003G222700, Sobic.003G224000, Sobic.003G227501, Sobic.003G228200, Sobic.003G229150, Sobic.003G229200, Sobic.003G230400, Sobic.003G231600,
Sobic.003G232200, Sobic.003G234800, Sobic.003G236100, Sobic.003G236150, Sobic.003G236450, Sobic.003G237300, Sobic.003G237600, Sobic.003G238600, Sobic.003G240200, Sobic.003G240800, Sobic.003G241050, Sobic.003G242800, Sobic.003G243600, Sobic.003G246000, Sobic.003G247500, Sobic.003G247700, Sobic.003G248901, Sobic.003G249700, Sobic.003G251000, Sobic.003G251050, Sobic.003G251100, Sobic.003G252850, Sobic.003G253200, Sobic.003G253350, Sobic.003G254100,
Sobic.003G254600, Sobic.003G254900, Sobic.003G255266, Sobic.003G256400, Sobic.003G258500, Sobic.003G258600, Sobic.003G258800, Sobic.003G258900, Sobic.003G259000, Sobic.003G259100, Sobic.003G259200, Sobic.003G259901, Sobic.003G260400, Sobic.003G260800, Sobic.003G260900, Sobic.003G261300, Sobic.003G261733, Sobic.003G262400, Sobic.003G265200, Sobic.003G266400, Sobic.003G266600, Sobic.003G267200, Sobic.003G267400, Sobic.003G267800, Sobic.003G269300,
Sobic.003G270600, Sobic.003G272500, Sobic.003G272600, Sobic.003G273500, Sobic.003G274100, Sobic.003G274400, Sobic.003G274500, Sobic.003G277000, Sobic.003G278900, Sobic.003G279100, Sobic.003G279400, Sobic.003G279500, Sobic.003G280500, Sobic.003G280600, Sobic.003G280700, Sobic.003G281300, Sobic.003G281700, Sobic.003G282700, Sobic.003G283800, Sobic.003G284100, Sobic.003G289700, Sobic.003G290000, Sobic.003G290300, Sobic.003G291500, Sobic.003G292200,
Sobic.003G293200, Sobic.003G294000, Sobic.003G294900, Sobic.003G295050, Sobic.003G295800, Sobic.003G296100, Sobic.003G296250, Sobic.003G296700, Sobic.003G300300, Sobic.003G300400, Sobic.003G301300, Sobic.003G304500, Sobic.003G305000, Sobic.003G306000, Sobic.003G307801, Sobic.003G308200, Sobic.003G309050, Sobic.003G310400, Sobic.003G310900, Sobic.003G311000, Sobic.003G311200, Sobic.003G312500, Sobic.003G313000, Sobic.003G313100, Sobic.003G315332,
Sobic.003G316100, Sobic.003G320200, Sobic.003G320900, Sobic.003G321000, Sobic.003G321500, Sobic.003G321800, Sobic.003G321900, Sobic.003G322200, Sobic.003G325800, Sobic.003G328700, Sobic.003G329200, Sobic.003G330000, Sobic.003G331100, Sobic.003G331900, Sobic.003G332300, Sobic.003G335800, Sobic.003G336100, Sobic.003G338000, Sobic.003G338100, Sobic.003G338500, Sobic.003G339800, Sobic.003G341300, Sobic.003G341900, Sobic.003G344200, Sobic.003G344950,
Sobic.003G348000, Sobic.003G350800, Sobic.003G351000, Sobic.003G352100, Sobic.003G352900, Sobic.003G354400, Sobic.003G354500, Sobic.003G354700, Sobic.003G354900, Sobic.003G356300, Sobic.003G359200, Sobic.003G360300, Sobic.003G361600, Sobic.003G363400, Sobic.003G365100, Sobic.003G365200, Sobic.003G365500, Sobic.003G368400, Sobic.003G369100, Sobic.003G369566, Sobic.003G371400, Sobic.003G371900, Sobic.003G372700, Sobic.003G373800, Sobic.003G374000,
Sobic.003G376200, Sobic.003G377600, Sobic.003G378800, Sobic.003G379100, Sobic.003G380800, Sobic.003G381000, Sobic.003G382500, Sobic.003G383200, Sobic.003G386100, Sobic.003G386300, Sobic.003G386350, Sobic.003G387000, Sobic.003G387900, Sobic.003G390000, Sobic.003G391800, Sobic.003G392200, Sobic.003G393200, Sobic.003G394150, Sobic.003G394500, Sobic.003G394900, Sobic.003G395100, Sobic.003G395900, Sobic.003G396700, Sobic.003G397100, Sobic.003G397300,
Sobic.003G397400, Sobic.003G397500, Sobic.003G397600, Sobic.003G398100, Sobic.003G398300, Sobic.003G398900, Sobic.003G399166, Sobic.003G400000, Sobic.003G400200, Sobic.003G400600, Sobic.003G401000, Sobic.003G402400, Sobic.003G403500, Sobic.003G404500, Sobic.003G404800, Sobic.003G406800, Sobic.003G407100, Sobic.003G407950, Sobic.003G408000, Sobic.003G408500, Sobic.003G409200, Sobic.003G409400, Sobic.003G409800, Sobic.003G410100, Sobic.003G410600,
Sobic.003G411900, Sobic.003G413000, Sobic.003G414400, Sobic.003G415100, Sobic.003G415600, Sobic.003G417900, Sobic.003G418500, Sobic.003G419900, Sobic.003G420000, Sobic.003G420100, Sobic.003G420700, Sobic.003G421000, Sobic.003G423000, Sobic.003G424100, Sobic.003G425500, Sobic.003G425900, Sobic.003G426750, Sobic.003G428300, Sobic.003G428700, Sobic.003G428800, Sobic.003G430800, Sobic.003G432300, Sobic.003G433100, Sobic.003G433400, Sobic.003G434000,
Sobic.003G434200, Sobic.003G434300, Sobic.003G434900, Sobic.003G435000, Sobic.003G435400, Sobic.003G435500, Sobic.003G435900, Sobic.003G436700, Sobic.003G436900, Sobic.003G437001, Sobic.003G437300, Sobic.003G438200, Sobic.003G438500, Sobic.003G439700, Sobic.003G441301, Sobic.003G442200, Sobic.003G442601, Sobic.003G443601, Sobic.003G444200, Sobic.003G444300, Sobic.003G444600, Sobic.003G445700, Sobic.004G000601, Sobic.004G002200, Sobic.004G002600,
Sobic.004G003501, Sobic.004G003600, Sobic.004G004100, Sobic.004G004600, Sobic.004G004800, Sobic.004G005400, Sobic.004G006500, Sobic.004G007500, Sobic.004G007600, Sobic.004G007700, Sobic.004G007850, Sobic.004G010800, Sobic.004G011800, Sobic.004G012100, Sobic.004G012501, Sobic.004G012800, Sobic.004G013000, Sobic.004G013300, Sobic.004G013800, Sobic.004G013900, Sobic.004G014000, Sobic.004G014100, Sobic.004G014200, Sobic.004G014600, Sobic.004G015100,
Sobic.004G015500, Sobic.004G015900, Sobic.004G016000, Sobic.004G016400, Sobic.004G017300, Sobic.004G018000, Sobic.004G018500, Sobic.004G019300, Sobic.004G020900, Sobic.004G021100, Sobic.004G021200, Sobic.004G021700, Sobic.004G023100, Sobic.004G023300, Sobic.004G023400, Sobic.004G023733, Sobic.004G023766, Sobic.004G024000, Sobic.004G024400, Sobic.004G025700, Sobic.004G025900, Sobic.004G027000, Sobic.004G027200, Sobic.004G029032, Sobic.004G029601,
Sobic.004G031100, Sobic.004G031200, Sobic.004G031700, Sobic.004G032400, Sobic.004G033100, Sobic.004G034200, Sobic.004G034900, Sobic.004G037600, Sobic.004G038100, Sobic.004G038300, Sobic.004G039400, Sobic.004G039800, Sobic.004G039900, Sobic.004G040100, Sobic.004G041300, Sobic.004G041500, Sobic.004G041900, Sobic.004G042000, Sobic.004G042100, Sobic.004G042200, Sobic.004G043900, Sobic.004G044300, Sobic.004G045400, Sobic.004G045632, Sobic.004G045700,
Sobic.004G047400, Sobic.004G047800, Sobic.004G048800, Sobic.004G049500, Sobic.004G049700, Sobic.004G050000, Sobic.004G050300, Sobic.004G052000, Sobic.004G052500, Sobic.004G053600, Sobic.004G053700, Sobic.004G054400, Sobic.004G054500, Sobic.004G055400, Sobic.004G055500, Sobic.004G055901, Sobic.004G056100, Sobic.004G056400, Sobic.004G057700, Sobic.004G058000, Sobic.004G059000, Sobic.004G059600, Sobic.004G060600, Sobic.004G060700, Sobic.004G063000,
Sobic.004G063500, Sobic.004G064000, Sobic.004G064100, Sobic.004G064800, Sobic.004G065500, Sobic.004G066800, Sobic.004G067400, Sobic.004G067600, Sobic.004G068400, Sobic.004G068900, Sobic.004G071000, Sobic.004G071500, Sobic.004G071700, Sobic.004G071750, Sobic.004G072100, Sobic.004G073700, Sobic.004G074200, Sobic.004G074900, Sobic.004G075800, Sobic.004G076732, Sobic.004G077600, Sobic.004G078500, Sobic.004G079100, Sobic.004G079200, Sobic.004G079500,
Sobic.004G079600, Sobic.004G080350, Sobic.004G081000, Sobic.004G081701, Sobic.004G081800, Sobic.004G082050, Sobic.004G082300, Sobic.004G082800, Sobic.004G083000, Sobic.004G083500, Sobic.004G085800, Sobic.004G085900, Sobic.004G086300, Sobic.004G086500, Sobic.004G086600, Sobic.004G087366, Sobic.004G089400, Sobic.004G089500, Sobic.004G089901, Sobic.004G090000, Sobic.004G090200, Sobic.004G090900, Sobic.004G091200, Sobic.004G092500, Sobic.004G092800,
Sobic.004G094150, Sobic.004G094200, Sobic.004G095100, Sobic.004G095400, Sobic.004G095500, Sobic.004G095800, Sobic.004G096300, Sobic.004G096700, Sobic.004G096801, Sobic.004G098200, Sobic.004G098500, Sobic.004G099100, Sobic.004G099600, Sobic.004G099800, Sobic.004G099900, Sobic.004G100600, Sobic.004G102900, Sobic.004G103450, Sobic.004G104250, Sobic.004G104700, Sobic.004G107500, Sobic.004G107700, Sobic.004G108001, Sobic.004G108100, Sobic.004G108200,
Sobic.004G108300, Sobic.004G111200, Sobic.004G112100, Sobic.004G112900, Sobic.004G113000, Sobic.004G113100, Sobic.004G113850, Sobic.004G116400, Sobic.004G116500, Sobic.004G116800, Sobic.004G117800, Sobic.004G118700, Sobic.004G122500, Sobic.004G122600, Sobic.004G123300, Sobic.004G123400, Sobic.004G124000, Sobic.004G124100, Sobic.004G124300, Sobic.004G124400, Sobic.004G124500, Sobic.004G125200, Sobic.004G125400, Sobic.004G125800, Sobic.004G126700,
Sobic.004G128200, Sobic.004G128900, Sobic.004G129800, Sobic.004G130001, Sobic.004G130100, Sobic.004G131100, Sobic.004G131350, Sobic.004G131400, Sobic.004G132600, Sobic.004G133201, Sobic.004G133400, Sobic.004G134000, Sobic.004G134400, Sobic.004G136300, Sobic.004G136600, Sobic.004G136701, Sobic.004G137900, Sobic.004G138500, Sobic.004G138900, Sobic.004G141000, Sobic.004G142000, Sobic.004G142500, Sobic.004G142700, Sobic.004G143201, Sobic.004G143900,
Sobic.004G144400, Sobic.004G144500, Sobic.004G144800, Sobic.004G145801, Sobic.004G146600, Sobic.004G147700, Sobic.004G148200, Sobic.004G150200, Sobic.004G150800, Sobic.004G151800, Sobic.004G151900, Sobic.004G152000, Sobic.004G152700, Sobic.004G152900, Sobic.004G153000, Sobic.004G154200, Sobic.004G154466, Sobic.004G155100, Sobic.004G155700, Sobic.004G155800, Sobic.004G156800, Sobic.004G159100, Sobic.004G159200, Sobic.004G160350, Sobic.004G160400,
Sobic.004G161501, Sobic.004G161650, Sobic.004G163600, Sobic.004G164000, Sobic.004G164600, Sobic.004G165200, Sobic.004G167800, Sobic.004G167900, Sobic.004G168432, Sobic.004G169966, Sobic.004G170400, Sobic.004G171200, Sobic.004G171300, Sobic.004G171800, Sobic.004G172100, Sobic.004G172350, Sobic.004G172800, Sobic.004G173700, Sobic.004G174700, Sobic.004G176800, Sobic.004G177500, Sobic.004G177600, Sobic.004G178000, Sobic.004G180000, Sobic.004G181400,
Sobic.004G181500, Sobic.004G184000, Sobic.004G186200, Sobic.004G187300, Sobic.004G187501, Sobic.004G188000, Sobic.004G188400, Sobic.004G188701, Sobic.004G190300, Sobic.004G190500, Sobic.004G190900, Sobic.004G193500, Sobic.004G193700, Sobic.004G195300, Sobic.004G195900, Sobic.004G196101, Sobic.004G196500, Sobic.004G200501, Sobic.004G200800, Sobic.004G201600, Sobic.004G202500, Sobic.004G203400, Sobic.004G203666, Sobic.004G203900, Sobic.004G206100,
Sobic.004G207400, Sobic.004G208100, Sobic.004G208201, Sobic.004G208301, Sobic.004G210000, Sobic.004G210300, Sobic.004G211700, Sobic.004G211800, Sobic.004G212200, Sobic.004G212350, Sobic.004G213600, Sobic.004G214400, Sobic.004G215650, Sobic.004G215900, Sobic.004G216001, Sobic.004G216100, Sobic.004G217450, Sobic.004G222200, Sobic.004G222800, Sobic.004G224200, Sobic.004G226900, Sobic.004G227300, Sobic.004G231001, Sobic.004G231600, Sobic.004G232800,
Sobic.004G234766, Sobic.004G235700, Sobic.004G237400, Sobic.004G239100, Sobic.004G241400, Sobic.004G241850, Sobic.004G242250, Sobic.004G243600, Sobic.004G243800, Sobic.004G244000, Sobic.004G244700, Sobic.004G244800, Sobic.004G245100, Sobic.004G246800, Sobic.004G246900, Sobic.004G247400, Sobic.004G248400, Sobic.004G248800, Sobic.004G249600, Sobic.004G252800, Sobic.004G253050, Sobic.004G253700, Sobic.004G255400, Sobic.004G256200, Sobic.004G257400,
Sobic.004G257800, Sobic.004G258500, Sobic.004G260100, Sobic.004G260700, Sobic.004G262700, Sobic.004G263600, Sobic.004G263800, Sobic.004G265600, Sobic.004G265800, Sobic.004G265900, Sobic.004G266900, Sobic.004G268400, Sobic.004G268500, Sobic.004G271500, Sobic.004G271900, Sobic.004G272400, Sobic.004G272800, Sobic.004G272900, Sobic.004G273800, Sobic.004G274700, Sobic.004G275000, Sobic.004G275600, Sobic.004G276133, Sobic.004G276166, Sobic.004G276300,
Sobic.004G277501, Sobic.004G278300, Sobic.004G278400, Sobic.004G278700, Sobic.004G278800, Sobic.004G279200, Sobic.004G279500, Sobic.004G279700, Sobic.004G281500, Sobic.004G282933, Sobic.004G283500, Sobic.004G285000, Sobic.004G285200, Sobic.004G285800, Sobic.004G285900, Sobic.004G289000, Sobic.004G289400, Sobic.004G290800, Sobic.004G291900, Sobic.004G292866, Sobic.004G293600, Sobic.004G293700, Sobic.004G296700, Sobic.004G298200, Sobic.004G298900,
Sobic.004G299300, Sobic.004G299600, Sobic.004G300701, Sobic.004G300800, Sobic.004G302200, Sobic.004G302500, Sobic.004G302900, Sobic.004G304100, Sobic.004G304550, Sobic.004G305500, Sobic.004G305800, Sobic.004G306200, Sobic.004G306900, Sobic.004G307900, Sobic.004G309300, Sobic.004G310700, Sobic.004G310900, Sobic.004G311300, Sobic.004G312300, Sobic.004G312400, Sobic.004G312800, Sobic.004G313500, Sobic.004G314100, Sobic.004G315000, Sobic.004G315100,
Sobic.004G315300, Sobic.004G315900, Sobic.004G318400, Sobic.004G318900, Sobic.004G320500, Sobic.004G321400, Sobic.004G323600, Sobic.004G324300, Sobic.004G324800, Sobic.004G326000, Sobic.004G326400, Sobic.004G328400, Sobic.004G329300, Sobic.004G330400, Sobic.004G330900, Sobic.004G331000, Sobic.004G331700, Sobic.004G331800, Sobic.004G332400, Sobic.004G332500, Sobic.004G333500, Sobic.004G334100, Sobic.004G334501, Sobic.004G334800, Sobic.004G335000,
Sobic.004G336000, Sobic.004G337066, Sobic.004G337800, Sobic.004G339200, Sobic.004G340100, Sobic.004G341200, Sobic.004G342100, Sobic.004G343700, Sobic.004G344500, Sobic.004G347400, Sobic.004G347800, Sobic.004G348100, Sobic.004G348500, Sobic.004G348600, Sobic.004G349175, Sobic.004G349700, Sobic.004G350200, Sobic.004G351300, Sobic.004G352750, Sobic.004G352800, Sobic.004G354000, Sobic.004G355101, Sobic.004G355200, Sobic.004G355401, Sobic.004G355600,
Sobic.004G356700, Sobic.004G356900, Sobic.004G357000, Sobic.004G357100, Sobic.004G357500, Sobic.004G358500, Sobic.004G358600, Sobic.004G358800, Sobic.004G359100, Sobic.004G359150, Sobic.004G359700, Sobic.005G000650, Sobic.005G001000, Sobic.005G002000, Sobic.005G002300, Sobic.005G002400, Sobic.005G002700, Sobic.005G002900, Sobic.005G003001, Sobic.005G003700, Sobic.005G003750, Sobic.005G003800, Sobic.005G004300, Sobic.005G004400, Sobic.005G004900,
Sobic.005G005700, Sobic.005G006100, Sobic.005G006300, Sobic.005G006701, Sobic.005G008800, Sobic.005G009100, Sobic.005G010100, Sobic.005G011000, Sobic.005G011400, Sobic.005G013400, Sobic.005G014500, Sobic.005G015300, Sobic.005G016200, Sobic.005G018200, Sobic.005G019300, Sobic.005G019600, Sobic.005G019750, Sobic.005G020000, Sobic.005G020400, Sobic.005G021200, Sobic.005G021800, Sobic.005G021950, Sobic.005G022200, Sobic.005G023100, Sobic.005G023400,
Sobic.005G024600, Sobic.005G025300, Sobic.005G026200, Sobic.005G027680, Sobic.005G028500, Sobic.005G028600, Sobic.005G029800, Sobic.005G030000, Sobic.005G030300, Sobic.005G030600, Sobic.005G030700, Sobic.005G030850, Sobic.005G031800, Sobic.005G032100, Sobic.005G033400, Sobic.005G033600, Sobic.005G036500, Sobic.005G036700, Sobic.005G037000, Sobic.005G038300, Sobic.005G038600, Sobic.005G038800, Sobic.005G039100, Sobic.005G039200, Sobic.005G039350,
Sobic.005G040500, Sobic.005G040900, Sobic.005G043900, Sobic.005G044101, Sobic.005G045100, Sobic.005G045400, Sobic.005G045600, Sobic.005G046001, Sobic.005G048400, Sobic.005G049000, Sobic.005G050200, Sobic.005G050500, Sobic.005G051300, Sobic.005G052700, Sobic.005G056500, Sobic.005G059600, Sobic.005G060100, Sobic.005G060300, Sobic.005G060600, Sobic.005G060832, Sobic.005G060900, Sobic.005G061033, Sobic.005G061300, Sobic.005G062000, Sobic.005G062700,
Sobic.005G062800, Sobic.005G062900, Sobic.005G063300, Sobic.005G063800, Sobic.005G064300, Sobic.005G064400, Sobic.005G064800, Sobic.005G065100, Sobic.005G067300, Sobic.005G067400, Sobic.005G067966, Sobic.005G068300, Sobic.005G068500, Sobic.005G069166, Sobic.005G071300, Sobic.005G072700, Sobic.005G073200, Sobic.005G073600, Sobic.005G074100, Sobic.005G075000, Sobic.005G076000, Sobic.005G077933, Sobic.005G078600, Sobic.005G078800, Sobic.005G080900,
Sobic.005G082950, Sobic.005G083000, Sobic.005G084800, Sobic.005G085100, Sobic.005G085200, Sobic.005G085500, Sobic.005G085600, Sobic.005G086250, Sobic.005G087400, Sobic.005G087500, Sobic.005G087732, Sobic.005G087900, Sobic.005G088500, Sobic.005G088700, Sobic.005G089700, Sobic.005G090600, Sobic.005G090700, Sobic.005G090800, Sobic.005G091400, Sobic.005G091900, Sobic.005G092100, Sobic.005G092800, Sobic.005G093200, Sobic.005G093500, Sobic.005G094800,
Sobic.005G095700, Sobic.005G096300, Sobic.005G098300, Sobic.005G098600, Sobic.005G100000, Sobic.005G100400, Sobic.005G101850, Sobic.005G102700, Sobic.005G102750, Sobic.005G104100, Sobic.005G104300, Sobic.005G106101, Sobic.005G106500, Sobic.005G108000, Sobic.005G108801, Sobic.005G110300, Sobic.005G110448, Sobic.005G110487, Sobic.005G110499, Sobic.005G110532, Sobic.005G110544, Sobic.005G110547, Sobic.005G110900, Sobic.005G111000, Sobic.005G112100,
Sobic.005G115400, Sobic.005G115500, Sobic.005G115800, Sobic.005G116100, Sobic.005G116250, Sobic.005G116500, Sobic.005G118000, Sobic.005G119250, Sobic.005G120466, Sobic.005G122500, Sobic.005G122600, Sobic.005G122800, Sobic.005G123400, Sobic.005G124300, Sobic.005G125200, Sobic.005G126501, Sobic.005G127200, Sobic.005G127900, Sobic.005G128900, Sobic.005G129748, Sobic.005G129950, Sobic.005G130900, Sobic.005G132400, Sobic.005G132501, Sobic.005G133900,
Sobic.005G135566, Sobic.005G135700, Sobic.005G136300, Sobic.005G137000, Sobic.005G138150, Sobic.005G139700, Sobic.005G140500, Sobic.005G140600, Sobic.005G141300, Sobic.005G142000, Sobic.005G142800, Sobic.005G143100, Sobic.005G143400, Sobic.005G144101, Sobic.005G144400, Sobic.005G145400, Sobic.005G146533, Sobic.005G146666, Sobic.005G146800, Sobic.005G147500, Sobic.005G148400, Sobic.005G149300, Sobic.005G149400, Sobic.005G150100, Sobic.005G150150,
Sobic.005G150250, Sobic.005G150400, Sobic.005G152000, Sobic.005G152300, Sobic.005G152600, Sobic.005G154100, Sobic.005G154700, Sobic.005G155100, Sobic.005G155700, Sobic.005G156100, Sobic.005G156600, Sobic.005G156850, Sobic.005G157100, Sobic.005G158801, Sobic.005G160100, Sobic.005G160700, Sobic.005G161700, Sobic.005G163301, Sobic.005G163800, Sobic.005G164000, Sobic.005G164700, Sobic.005G164800, Sobic.005G165500, Sobic.005G165566, Sobic.005G166432,
Sobic.005G167400, Sobic.005G167700, Sobic.005G168000, Sobic.005G168100, Sobic.005G168500, Sobic.005G168600, Sobic.005G169500, Sobic.005G169700, Sobic.005G171800, Sobic.005G172100, Sobic.005G172700, Sobic.005G172900, Sobic.005G173700, Sobic.005G175000, Sobic.005G175150, Sobic.005G175900, Sobic.005G176000, Sobic.005G176100, Sobic.005G177400, Sobic.005G178300, Sobic.005G178700, Sobic.005G179300, Sobic.005G179400, Sobic.005G180800, Sobic.005G180850,
Sobic.005G180900, Sobic.005G181500, Sobic.005G181800, Sobic.005G182000, Sobic.005G183100, Sobic.005G184200, Sobic.005G184900, Sobic.005G185750, Sobic.005G186800, Sobic.005G187300, Sobic.005G188300, Sobic.005G192100, Sobic.005G192400, Sobic.005G193600, Sobic.005G193700, Sobic.005G193900, Sobic.005G195301, Sobic.005G196300, Sobic.005G196800, Sobic.005G197100, Sobic.005G197400, Sobic.005G197900, Sobic.005G198100, Sobic.005G198901, Sobic.005G199200,
Sobic.005G200900, Sobic.005G202800, Sobic.005G203300, Sobic.005G204900, Sobic.005G205800, Sobic.005G207400, Sobic.005G207600, Sobic.005G208700, Sobic.005G209600, Sobic.005G209900, Sobic.005G211000, Sobic.005G211500, Sobic.005G212100, Sobic.005G212201, Sobic.005G213700, Sobic.005G213950, Sobic.005G215100, Sobic.005G216300, Sobic.005G216800, Sobic.005G216900, Sobic.005G217200, Sobic.005G220000, Sobic.005G220200, Sobic.005G220250, Sobic.005G221000,
Sobic.005G221800, Sobic.005G222300, Sobic.005G223850, Sobic.005G228000, Sobic.005G228900, Sobic.005G229000, Sobic.005G229500, Sobic.005G229800, Sobic.005G230000, Sobic.005G230600, Sobic.005G231900, Sobic.005G232200, Sobic.006G000600, Sobic.006G000700, Sobic.006G001100, Sobic.006G001600, Sobic.006G002000, Sobic.006G002300, Sobic.006G002900, Sobic.006G005950, Sobic.006G007600, Sobic.006G009100, Sobic.006G009200, Sobic.006G009300, Sobic.006G011000,
Sobic.006G011500, Sobic.006G012900, Sobic.006G013800, Sobic.006G014566, Sobic.006G015800, Sobic.006G015900, Sobic.006G016200, Sobic.006G016500, Sobic.006G016600, Sobic.006G016800, Sobic.006G018100, Sobic.006G018300, Sobic.006G018900, Sobic.006G019100, Sobic.006G019400, Sobic.006G019600, Sobic.006G019801, Sobic.006G020000, Sobic.006G020200, Sobic.006G020350, Sobic.006G020900, Sobic.006G021000, Sobic.006G021400, Sobic.006G021600, Sobic.006G022000,
Sobic.006G022200, Sobic.006G022500, Sobic.006G024450, Sobic.006G024600, Sobic.006G025550, Sobic.006G025700, Sobic.006G027000, Sobic.006G027700, Sobic.006G028300, Sobic.006G028900, Sobic.006G029300, Sobic.006G029550, Sobic.006G030500, Sobic.006G031000, Sobic.006G031400, Sobic.006G031500, Sobic.006G032900, Sobic.006G033500, Sobic.006G034100, Sobic.006G036400, Sobic.006G037300, Sobic.006G037401, Sobic.006G038700, Sobic.006G039000, Sobic.006G039800,
Sobic.006G040500, Sobic.006G041432, Sobic.006G041800, Sobic.006G041866, Sobic.006G044400, Sobic.006G045100, Sobic.006G045200, Sobic.006G045700, Sobic.006G045800, Sobic.006G046300, Sobic.006G047300, Sobic.006G047400, Sobic.006G047900, Sobic.006G048201, Sobic.006G049700, Sobic.006G050000, Sobic.006G050400, Sobic.006G050700, Sobic.006G051300, Sobic.006G051850, Sobic.006G052100, Sobic.006G052400, Sobic.006G052650, Sobic.006G054400, Sobic.006G054500,
Sobic.006G054600, Sobic.006G054700, Sobic.006G055100, Sobic.006G055700, Sobic.006G056100, Sobic.006G058300, Sobic.006G059500, Sobic.006G059700, Sobic.006G060800, Sobic.006G061000, Sobic.006G062200, Sobic.006G062600, Sobic.006G063500, Sobic.006G065000, Sobic.006G069200, Sobic.006G069500, Sobic.006G072900, Sobic.006G073001, Sobic.006G075100, Sobic.006G075700, Sobic.006G081100, Sobic.006G081700, Sobic.006G082300, Sobic.006G082500, Sobic.006G082600,
Sobic.006G082900, Sobic.006G085601, Sobic.006G085900, Sobic.006G086500, Sobic.006G086700, Sobic.006G088820, Sobic.006G089601, Sobic.006G091850, Sobic.006G092800, Sobic.006G094800, Sobic.006G096200, Sobic.006G096300, Sobic.006G097000, Sobic.006G097500, Sobic.006G099400, Sobic.006G100100, Sobic.006G100600, Sobic.006G100800, Sobic.006G101800, Sobic.006G102300, Sobic.006G102400, Sobic.006G102600, Sobic.006G105200, Sobic.006G110600, Sobic.006G111200,
Sobic.006G112500, Sobic.006G112700, Sobic.006G113400, Sobic.006G113600, Sobic.006G114400, Sobic.006G114600, Sobic.006G116200, Sobic.006G117300, Sobic.006G117500, Sobic.006G118300, Sobic.006G119200, Sobic.006G119300, Sobic.006G119400, Sobic.006G120800, Sobic.006G121600, Sobic.006G121700, Sobic.006G122800, Sobic.006G123650, Sobic.006G125500, Sobic.006G125700, Sobic.006G126700, Sobic.006G129100, Sobic.006G130100, Sobic.006G130200, Sobic.006G131600,
Sobic.006G136500, Sobic.006G136700, Sobic.006G137200, Sobic.006G137600, Sobic.006G138100, Sobic.006G138300, Sobic.006G139200, Sobic.006G139700, Sobic.006G140050, Sobic.006G141600, Sobic.006G142850, Sobic.006G142925, Sobic.006G144700, Sobic.006G145200, Sobic.006G146800, Sobic.006G147600, Sobic.006G147700, Sobic.006G148000, Sobic.006G148100, Sobic.006G149700, Sobic.006G150200, Sobic.006G150300, Sobic.006G151200, Sobic.006G152200, Sobic.006G152801,
Sobic.006G153200, Sobic.006G153400, Sobic.006G154100, Sobic.006G155150, Sobic.006G155400, Sobic.006G158100, Sobic.006G158700, Sobic.006G159600, Sobic.006G160100, Sobic.006G160300, Sobic.006G161200, Sobic.006G161400, Sobic.006G162200, Sobic.006G162700, Sobic.006G165000, Sobic.006G166700, Sobic.006G167300, Sobic.006G167500, Sobic.006G167700, Sobic.006G170700, Sobic.006G171600, Sobic.006G172601, Sobic.006G172700, Sobic.006G173400, Sobic.006G175100,
Sobic.006G177100, Sobic.006G180600, Sobic.006G181700, Sobic.006G183100, Sobic.006G183200, Sobic.006G183301, Sobic.006G183500, Sobic.006G183800, Sobic.006G184400, Sobic.006G186800, Sobic.006G187500, Sobic.006G187700, Sobic.006G190800, Sobic.006G191000, Sobic.006G191800, Sobic.006G194400, Sobic.006G194500, Sobic.006G195700, Sobic.006G196000, Sobic.006G196900, Sobic.006G198600, Sobic.006G198700, Sobic.006G199400, Sobic.006G200000, Sobic.006G200650,
Sobic.006G200700, Sobic.006G200800, Sobic.006G201100, Sobic.006G201200, Sobic.006G202000, Sobic.006G203400, Sobic.006G203600, Sobic.006G203700, Sobic.006G204400, Sobic.006G206100, Sobic.006G207500, Sobic.006G207600, Sobic.006G208000, Sobic.006G208400, Sobic.006G209850, Sobic.006G210200, Sobic.006G210300, Sobic.006G211100, Sobic.006G212350, Sobic.006G214500, Sobic.006G215050, Sobic.006G215100, Sobic.006G215800, Sobic.006G215900, Sobic.006G216200,
Sobic.006G217200, Sobic.006G219200, Sobic.006G219801, Sobic.006G220200, Sobic.006G220900, Sobic.006G221101, Sobic.006G221400, Sobic.006G223101, Sobic.006G224800, Sobic.006G225100, Sobic.006G225600, Sobic.006G226200, Sobic.006G227000, Sobic.006G227300, Sobic.006G228700, Sobic.006G229800, Sobic.006G230300, Sobic.006G231500, Sobic.006G232800, Sobic.006G234466, Sobic.006G234500, Sobic.006G237100, Sobic.006G237700, Sobic.006G238700, Sobic.006G238900
